# Aminoacyl-tRNA biosynthesis - Frateuria aurantia
KEGG pathway fau00970
Organism: Frateuria aurantia (Prokaryotes > Bacteria > other Gammaproteobacteria > Frateuria)
Genes are placed on KEGG's reference pathway by orthology. The organism may not use every step.
Class: Genetic Information Processing > Translation

## Reactions
* L-Tyrosine => L-Tyrosyl-tRNA(Tyr). ATP + L-Tyrosine + tRNA(Tyr) <=> AMP + Diphosphate + L-Tyrosyl-tRNA(Tyr) (R02918, EC 6.1.1.1). Catalysed by tyrosyl-tRNA synthetase: Fraau_0039.
* L-Alanine => L-Alanyl-tRNA. ATP + L-Alanine + tRNA(Ala) <=> AMP + Diphosphate + L-Alanyl-tRNA (R03038, EC 6.1.1.7). Catalysed by alanyl-tRNA synthetase: Fraau_0748.
* L-Arginine => L-Arginyl-tRNA(Arg). ATP + L-Arginine + tRNA(Arg) <=> AMP + Diphosphate + L-Arginyl-tRNA(Arg) (R03646, EC 6.1.1.19). Catalysed by arginyl-tRNA synthetase: Fraau_3266.
* L-Asparagine => L-Asparaginyl-tRNA(Asn). ATP + L-Asparagine + tRNA(Asn) <=> AMP + Diphosphate + L-Asparaginyl-tRNA(Asn) (R03648, EC 6.1.1.22). Catalysed by asparaginyl-tRNA synthetase: Fraau_1906.
* L-Cysteine => L-Cysteinyl-tRNA(Cys). ATP + L-Cysteine + tRNA(Cys) <=> AMP + Diphosphate + L-Cysteinyl-tRNA(Cys) (R03650, EC 6.1.1.16). Catalysed by cysteinyl-tRNA synthetase: Fraau_2118.
* L-Glutamine => Glutaminyl-tRNA. ATP + L-Glutamine + tRNA(Gln) <=> AMP + Diphosphate + Glutaminyl-tRNA (R03652, EC 6.1.1.18). Catalysed by glutaminyl-tRNA synthetase: Fraau_2484.
* Glycine => Glycyl-tRNA(Gly). ATP + Glycine + tRNA(Gly) <=> AMP + Diphosphate + Glycyl-tRNA(Gly) (R03654, EC 6.1.1.14). Catalysed by glycyl-tRNA synthetase alpha chain: Fraau_0160; glycyl-tRNA synthetase beta chain: Fraau_0159.
* L-Histidine => L-Histidyl-tRNA(His). ATP + L-Histidine + tRNA(His) <=> AMP + Diphosphate + L-Histidyl-tRNA(His) (R03655, EC 6.1.1.21). Catalysed by histidyl-tRNA synthetase: Fraau_1732.
* L-Isoleucine => L-Isoleucyl-tRNA(Ile). ATP + L-Isoleucine + tRNA(Ile) <=> AMP + Diphosphate + L-Isoleucyl-tRNA(Ile) (R03656, EC 6.1.1.5). Catalysed by isoleucyl-tRNA synthetase: Fraau_2609.
* L-Leucine => L-Leucyl-tRNA. ATP + L-Leucine + tRNA(Leu) <=> AMP + Diphosphate + L-Leucyl-tRNA (R03657, EC 6.1.1.4). Catalysed by leucyl-tRNA synthetase: Fraau_1559.
* L-Lysine => L-Lysyl-tRNA. ATP + L-Lysine + tRNA(Lys) <=> AMP + Diphosphate + L-Lysyl-tRNA (R03658, EC 6.1.1.6). Catalysed by lysyl-tRNA synthetase, class II: Fraau_1703.
* L-Methionine => L-Methionyl-tRNA. ATP + L-Methionine + tRNA(Met) <=> AMP + Diphosphate + L-Methionyl-tRNA (R03659, EC 6.1.1.10). Catalysed by methionyl-tRNA synthetase: Fraau_2195.
* L-Methionyl-tRNA + 10-Formyltetrahydrofolate <=> Tetrahydrofolate + N-Formylmethionyl-tRNA (R03940, EC 2.1.2.9). Catalysed by methionyl-tRNA formyltransferase: Fraau_3081.
* L-Phenylalanine => L-Phenylalanyl-tRNA(Phe). ATP + L-Phenylalanine + tRNA(Phe) <=> AMP + Diphosphate + L-Phenylalanyl-tRNA(Phe) (R03660, EC 6.1.1.20). Catalysed by phenylalanyl-tRNA synthetase alpha chain: Fraau_2447; phenylalanyl-tRNA synthetase beta chain: Fraau_2446.
* L-Proline => L-Prolyl-tRNA(Pro). ATP + L-Proline + tRNA(Pro) <=> AMP + Diphosphate + L-Prolyl-tRNA(Pro) (R03661, EC 6.1.1.15). Catalysed by prolyl-tRNA synthetase: Fraau_0476.
* L-Serine => L-Seryl-tRNA(Ser). ATP + L-Serine + tRNA(Ser) <=> AMP + Diphosphate + L-Seryl-tRNA(Ser) (R03662, EC 6.1.1.11). Catalysed by seryl-tRNA synthetase: Fraau_2305.
* L-Threonine => L-Threonyl-tRNA(Thr). ATP + L-Threonine + tRNA(Thr) <=> AMP + Diphosphate + L-Threonyl-tRNA(Thr) (R03663, EC 6.1.1.3). Catalysed by threonyl-tRNA synthetase: Fraau_1244, Fraau_2451.
* L-Tryptophan => L-Tryptophanyl-tRNA(Trp). ATP + L-Tryptophan + tRNA(Trp) <=> AMP + Diphosphate + L-Tryptophanyl-tRNA(Trp) (R03664, EC 6.1.1.2). Catalysed by tryptophanyl-tRNA synthetase: Fraau_2393.
* L-Valine => L-Valyl-tRNA(Val). ATP + L-Valine + tRNA(Val) <=> AMP + Diphosphate + L-Valyl-tRNA(Val) (R03665, EC 6.1.1.9). Catalysed by valyl-tRNA synthetase: Fraau_2917.
* L-Aspartate => L-Aspartyl-tRNA(Asp). tRNA(Asp) + L-Aspartate + ATP <=> L-Aspartyl-tRNA(Asp) + Diphosphate + AMP (R05577, EC 6.1.1.12). Catalysed by aspartyl-tRNA synthetase: Fraau_2881.
* L-Glutamate => L-Glutamyl-tRNA(Glu). tRNA(Glu) + L-Glutamate + ATP <=> L-Glutamyl-tRNA(Glu) + Diphosphate + AMP (R05578, EC 6.1.1.17). Catalysed by glutamyl-tRNA synthetase: Fraau_0924.
* L-Serine => L-Seryl-tRNA(Sec). ATP + L-Serine + tRNA(Sec) <=> AMP + Diphosphate + L-Seryl-tRNA(Sec) (R08218, EC 6.1.1.11). Catalysed by seryl-tRNA synthetase: Fraau_2305.

## Other genes on the map
* Fraau_0042: tRNA-Ala [K14218]
* Fraau_0049: tRNA-Ala [K14218]
* Fraau_0516: tRNA-Ala [K14218]
* Fraau_2529: tRNA-Ala [K14218]
* Fraau_2532: tRNA-Ala [K14218]
* Fraau_2535: tRNA-Ala [K14218]
* Fraau_2571: tRNA-Ala [K14218]
* Fraau_2775: tRNA-Ala [K14218]
* Fraau_1513: tRNA-Arg [K14219]
* Fraau_1856: tRNA-Arg [K14219]
* Fraau_1859: tRNA-Arg [K14219]
* Fraau_1862: tRNA-Arg [K14219]
* Fraau_1864: tRNA-Arg [K14219]
* Fraau_3173: tRNA-Arg [K14219]
* Fraau_0758: tRNA-Asn [K14220]
* Fraau_2206: tRNA-Asp [K14221]
* Fraau_2531: tRNA-Asp [K14221]
* Fraau_2534: tRNA-Asp [K14221]
* Fraau_2537: tRNA-Asp [K14221]
* Fraau_1251: tRNA-Cys [K14222]
* Fraau_0291: tRNA-Gln [K14223]
* Fraau_0293: tRNA-Gln [K14223]
* Fraau_0600: tRNA-Gln [K14223]
* Fraau_2530: tRNA-Glu [K14224]
* Fraau_2533: tRNA-Glu [K14224]
* Fraau_2536: tRNA-Glu [K14224]
* Fraau_2548: tRNA-Glu [K14224]
* Fraau_0636: tRNA-Gly [K14225]
* Fraau_1209: tRNA-Gly [K14225]
* Fraau_1210: tRNA-Gly [K14225]
* Fraau_1211: tRNA-Gly [K14225]
* Fraau_3148: tRNA-Gly [K14225]
* Fraau_1858: tRNA-His [K14226]
* Fraau_1861: tRNA-His [K14226]
* Fraau_0041: tRNA-Ile [K14227]
* Fraau_0048: tRNA-Ile [K14227]
* Fraau_0515: tRNA-Ile [K14227]
* Fraau_2776: tRNA-Ile [K14227]
* Fraau_0950: tRNA-Leu [K14228]
* Fraau_1989: tRNA-Leu [K14228]
* Fraau_2213: tRNA-Leu [K14228]
* Fraau_2522: tRNA-Leu [K14228]
* Fraau_2523: tRNA-Leu [K14228]
* Fraau_1855: tRNA-Lys [K14229]
* Fraau_1857: tRNA-Lys [K14229]
* Fraau_1860: tRNA-Lys [K14229]
* Fraau_2865: tRNA-Lys [K14229]
* Fraau_0241: tRNA-Met [K14230]
* Fraau_1421: tRNA-Met [K14230]
* Fraau_1430: tRNA-Met [K14230]
* Fraau_1434: tRNA-Met [K14230]
* Fraau_3065: tRNA-Met [K14230]
* Fraau_0258: tRNA-Phe [K14231]
* Fraau_1730: tRNA-Pro [K14232]
* Fraau_1731: tRNA-Pro [K14232]
* Fraau_1863: tRNA-Pro [K14232]
* Fraau_2443: tRNA-Pro [K14232]
* Fraau_0750: tRNA-Ser [K14233]
* Fraau_1381: tRNA-Ser [K14233]
* Fraau_2277: tRNA-Ser [K14233]
* Fraau_2278: tRNA-Ser [K14233]
* Fraau_2279: tRNA-Ser [K14233]
* Fraau_2495: tRNA-Ser [K14233]
* Fraau_0292: tRNA-Thr [K14234]
* Fraau_0637: tRNA-Thr [K14234]
* Fraau_2432: tRNA-Thr [K14234]
* Fraau_2606: tRNA-Thr [K14234]
* Fraau_0639: tRNA-Trp [K14235]
* Fraau_0635: tRNA-Tyr [K14236]
* Fraau_1894: tRNA-Val [K14237]
* Fraau_1895: tRNA-Val [K14237]
* Fraau_2207: tRNA-Val [K14237]
* Fraau_2471: tRNA-Val [K14237]
